# Protein homeostasis > autophagy > phagophore expansion > membrane shuttling > ATG9-transport factor (ATG27)

Organism: Manihot esculenta
Source: MapMan bin assignment (MapMan store resource 540)

Genes assigned to this bin (4):
LOC110624080, manes.04g030700, manes.07g074500, manes.07g134900

Identifier: 19.3.3.5.2
Parent bin: Protein homeostasis > autophagy > phagophore expansion > membrane shuttling
